Pgriseofulvum (Penicillium-GEMs): alpha-cyclopiazonate biosynthesis
Organism: Penicillium griseofulvum
4 reactions and 3 genes.
The model file names no subsystems; reactions are grouped by the subsystem or pathway that their identifiers have in BiGG, VMH, KEGG or MetaCyc, so a group may be only a fragment of its pathway.

- beta-cyclopiazonate + an oxidized electron acceptor => a reduced electron acceptor + alpha-cyclopiazonate in the CCO-CYTOSOL. no name ENZRXN-23123, encoded by KXG49291.1.
- ATP + L-tryptophan + an acetoacetyl-[acp] => 2 H+ + a holo-[acyl-carrier protein] + AMP + diphosphate + cyclo-acetoacetyl-L-tryptophan in the CCO-CYTOSOL. cAATRP synthetase, encoded by KXG49293.1.
- acetyl-CoA + malonyl-CoA + a holo-[acyl-carrier protein] + H+ => 2 CoA + an acetoacetyl-[acp] + CO2 in the CCO-CYTOSOL. [acyl-carrier-protein]-S-acyl-S-malonyltransferase, encoded by KXG49293.1.
- cyclo-acetoacetyl-L-tryptophan + dimethylallyl diphosphate => diphosphate + beta-cyclopiazonate in the CCO-CYTOSOL. cAATRP prenyltransferase, encoded by KXG49292.1.